Arginine biosynthesis - Clostridium acetobutylicum EA 2018
KEGG pathway cay00220
Organism: Clostridium acetobutylicum EA 2018 (Prokaryotes > Bacteria > Clostridia > Clostridium)
Derived from the reference map by orthology, which does not show that the pathway is active here.
Class: Metabolism > Amino acid metabolism

[Ornithine biosynthesis, glutamate => ornithine (module M00028, complete in this genome)]
1. L-Glutamate => N-Acetyl-L-glutamate. Acetyl-CoA + L-Glutamate <=> CoA + N-Acetyl-L-glutamate (R00259, EC 2.3.1.1). Catalysed by glutamate N-acetyltransferase / amino-acid N-acetyltransferase: argJ (CEA_G2406), CEA_G3026.
2. N-Acetyl-L-glutamate => N-Acetyl-L-glutamate 5-phosphate. ATP + N-Acetyl-L-glutamate <=> ADP + N-Acetyl-L-glutamate 5-phosphate (R02649, EC 2.7.2.8). Catalysed by acetylglutamate kinase: argB (CEA_G2404).
3. N-Acetyl-L-glutamate 5-phosphate => N-Acetyl-L-glutamate 5-semialdehyde. N-Acetyl-L-glutamate 5-semialdehyde + Orthophosphate + NADP+ <=> N-Acetyl-L-glutamate 5-phosphate + NADPH + H+ (R03443, EC 1.2.1.38). Catalysed by N-acetyl-gamma-glutamyl-phosphate reductase: argC (CEA_G2405).
4. N-Acetyl-L-glutamate 5-semialdehyde => N-Acetylornithine. N-Acetylornithine + 2-Oxoglutarate <=> N-Acetyl-L-glutamate 5-semialdehyde + L-Glutamate (R02283, EC 2.6.1.11). Catalysed by acetylornithine/N-succinyldiaminopimelate aminotransferase: argD (CEA_G2403).
5. N-Acetylornithine <=> L-Ornithine. N-Acetylornithine + L-Glutamate <=> L-Ornithine + N-Acetyl-L-glutamate (R02282, EC 2.3.1.35). Catalysed by glutamate N-acetyltransferase / amino-acid N-acetyltransferase: argJ, CEA_G3026.

[Arginine biosynthesis, ornithine => arginine (module M00844, complete in this genome)]
1. Carbamoyl phosphate + L-Ornithine => L-Citrulline. Carbamoyl phosphate + L-Ornithine <=> Orthophosphate + L-Citrulline (R01398, EC 2.1.3.3). Catalysed by ornithine carbamoyltransferase: argF (CEA_G0327).
2. L-Citrulline + L-Aspartate => N-(L-Arginino)succinate. ATP + L-Citrulline + L-Aspartate <=> AMP + Diphosphate + N-(L-Arginino)succinate (R01954, EC 6.3.4.5). Catalysed by argininosuccinate synthase: argG (CEA_G0984).
3. N-(L-Arginino)succinate => L-Arginine + Fumarate. N-(L-Arginino)succinate <=> Fumarate + L-Arginine (R01086, EC 4.3.2.1). Catalysed by argininosuccinate lyase: argH (CEA_G0985).

[Ornithine-ammonia cycle (module M00978, partly present)]
1. Ammonia => L-Glutamine. ATP + L-Glutamate + Ammonia <=> ADP + Orthophosphate + L-Glutamine (R00253, EC 6.3.1.2). Catalysed by glutamine synthetase: glnA (CEA_G2667).
2. L-Glutamine => Carbamoyl phosphate. 2 ATP + L-Glutamine + HCO3- + H2O <=> 2 ADP + Orthophosphate + L-Glutamate + Carbamoyl phosphate (R00575, EC 6.3.5.5). Catalysed by carbamoyl-phosphate synthase large subunit: CEA_G2203, carB (CEA_G2653); carbamoyl-phosphate synthase small subunit: CEA_G2654.
3. Carbamoyl phosphate => L-Citrulline. Reaction R01398 (argF), as in step 1 of module M00844.
4. L-Citrulline => N-(L-Arginino)succinate. Reaction R01954 (argG), as in step 2 of module M00844.
5. N-(L-Arginino)succinate => L-Arginine. Reaction R01086 (argH), as in step 3 of module M00844.
6. L-Arginine => CO2 + Ammonia. Reaction R13308. No gene is listed for this step.

[Further reactions]
  L-Arginine => L-Ornithine + Urea. L-Arginine + H2O <=> L-Ornithine + Urea (R00551, EC 3.5.3.1). Catalysed by arginase: CEA_G1066.
  L-Glutamate <=> Ammonia. L-Glutamate + NADP+ + H2O <=> 2-Oxoglutarate + Ammonia + NADPH + H+ (R00248, EC 1.4.1.4). Catalysed by glutamate dehydrogenase (NADP+): CEA_G0748.
  L-Glutamine => Ammonia. L-Glutamine + H2O <=> L-Glutamate + Ammonia (R00256, EC 6.3.5.5). Catalysed by carbamoyl-phosphate synthase large subunit: CEA_G2203, carB; carbamoyl-phosphate synthase small subunit: CEA_G2654.
  2-Oxoglutarate => L-Glutamate. L-Aspartate + 2-Oxoglutarate <=> Oxaloacetate + L-Glutamate (R00355, EC 2.6.1.1). Catalysed by aspartate aminotransferase: CEA_G1012, aspB (CEA_G1832); aspartate aminotransferase: CEA_G2840.

[Compounds on the reference map, across all species]
CO2; Ammonia; L-Glutamate; 2-Oxoglutarate; L-Aspartate; L-Arginine; L-Glutamine; L-Ornithine; Urea; Fumarate; Carbamoyl phosphate; L-Citrulline; N-Acetylornithine; N-Acetyl-L-glutamate; Urea-1-carboxylate; N-Acetyl-L-glutamate 5-semialdehyde; N-(L-Arginino)succinate; N-Acetyl-L-glutamate 5-phosphate; N-Acetyl-L-citrulline; LysW-L-glutamate; LysW-L-glutamyl 5-phosphate; LysW-L-glutamate 5-semialdehyde; LysW-L-ornithine

[Modules complete in this genome]
  Ornithine biosynthesis, glutamate => ornithine (M00028)
  Arginine biosynthesis, ornithine => arginine (M00844)

[Related pathways]
  Citrate cycle (TCA cycle); Pyrimidine metabolism; Alanine, aspartate and glutamate metabolism; Arginine and proline metabolism; D-Amino acid metabolism; Nitrogen metabolism
